KDO(2)-lipid A biosynthesis in Pseudohoeflea suaedae

Class: Glycolipid biosynthesis. Proteins placed by automatic annotation (unreviewed entries).

Other members. Genes: acpP (E2A64_10855, A0A4R5PKI8), acpP (E2A64_07260, A0A4R5PP77)
